2-deoxy-D-ribose 1-phosphate degradation in Tachuris rubrigastra

Class: Carbohydrate degradation. Proteins placed by automatic annotation (unreviewed entries).

Sub-pathway: D-glyceraldehyde 3-phosphate and acetaldehyde from 2-deoxy-alpha-D-ribose 1-phosphate
Step 2 of 2: deoxyribose-phosphate aldolase (EC 4.1.2.4). Genes: Dera (TACRUB_R01062, A0A7K4W860)
  2-deoxy-D-ribose 5-phosphate = D-glyceraldehyde 3-phosphate + acetaldehyde [RHEA:12821]
